Organism: Arthrobacter woluwensis. Proteins placed by automatic annotation (unreviewed entries).

Sub-pathway: (S)-allantoin from urate
Step 1 of 3: factor independent urate hydroxylase (EC 1.7.3.3). Genes: SAMN04489745_0898 (A0A1H4L7D0)
  urate + O2 + H2O = 5-hydroxyisourate + H2O2 [RHEA:21368]

Pathway: urate degradation (purine metabolism) in Arthrobacter woluwensis.
